# Chromatin organisation > post-translational histone modification > histone phosphorylation > protein kinase (Haspin)

Organism: Salvia bowleyana
Source: MapMan bin assignment (PLAZA 5.0)

Genes assigned to this bin (1):
- SalBow5G5479

Identifier: 12.3.5.3
Parent bin: Chromatin organisation > post-translational histone modification > histone phosphorylation
